Organism: Xenopus tropicalis

Ligands in cell-cell communication lists:
thbs1: listed by ConnectomeDB2025; inferred from the human pair; PMID 9478926

Receptor: scarb2